Taurine and hypotaurine metabolism - Actinoalloteichus fjordicus
KEGG pathway acad00430
Organism: Actinoalloteichus fjordicus (Prokaryotes > Bacteria > Actinomycetota > Actinoalloteichus)
The steps and any description are KEGG's general ones. This genome's genes are matched to them by orthology.
Class: Metabolism > Metabolism of other amino acids

## Reactions
- Acetyl phosphate <=> Acetate. ATP + Acetate <=> ADP + Acetyl phosphate (R00315, EC 2.7.2.1). Catalysed by acetate kinase: UA74_11775.
- L-Cysteate => Taurine. L-Cysteate <=> Taurine + CO2 (R01682, EC 4.1.1.15). Catalysed by glutamate decarboxylase: UA74_14300.
- L-Glutamate => 2-Oxoglutarate. L-Glutamate + NAD+ + H2O <=> 2-Oxoglutarate + Ammonia + NADH + H+ (R00243, EC 1.4.1.2). Catalysed by glutamate dehydrogenase: UA74_07870.
- Taurine => 5-L-Glutamyl-taurine. (5-L-Glutamyl)-peptide + Taurine <=> Peptide + 5-L-Glutamyl-taurine (R01687, EC 2.3.2.2). Catalysed by gamma-glutamyltranspeptidase / glutathione hydrolase: UA74_20135, UA74_24230.
- L-Alanine <=> Pyruvate. L-Alanine + NAD+ + H2O <=> Pyruvate + Ammonia + NADH + H+ (R00396, EC 1.4.1.1). Catalysed by alanine dehydrogenase: UA74_26245.
- 3-Sulfino-L-alanine => Hypotaurine. 3-Sulfino-L-alanine <=> Hypotaurine + CO2 (R02466, EC 4.1.1.15). Catalysed by glutamate decarboxylase: UA74_14300.
